L-leucine degradation in Thecamonas trahens ATCC 50062

Class: Amino-acid degradation. Proteins placed by automatic annotation (unreviewed entries).

Sub-pathway: (S)-3-hydroxy-3-methylglutaryl-CoA from 3-isovaleryl-CoA
Step 2 of 3: methylcrotonoyl-CoA carboxylase (EC 6.4.1.4). Genes: AMSG_05570 (A0A0L0DBS0), AMSG_08644 (A0A0L0DKF1)
  3-methylbut-2-enoyl-CoA + hydrogencarbonate + ATP = 3-methyl-(2E)-glutaconyl-CoA + ADP + phosphate + H(+) [RHEA:13589]

Not placed at a step:
Member: propionyl-CoA carboxylase (EC 6.4.1.3). Genes: AMSG_06836 (A0A0L0DDE7)
  propanoyl-CoA + hydrogencarbonate + ATP = (S)-methylmalonyl-CoA + ADP + phosphate + H(+) [RHEA:23720]
  butanoyl-CoA + hydrogencarbonate + ATP = (2S)-ethylmalonyl-CoA + ADP + phosphate + H(+) [RHEA:59520]
